Benzoate degradation - Methylococcus geothermalis
KEGG pathway metu00362
Organism: Methylococcus geothermalis (Prokaryotes > Bacteria > other Gammaproteobacteria > Methylococcus)
The steps and any description are KEGG's general ones. This genome's genes are matched to them by orthology.
Class: Metabolism > Xenobiotics biodegradation and metabolism

Reactions:
* Cyclohexane-1-carboxylate => trans-4-Hydroxycyclohexanecarboxylate. Cyclohexane-1-carboxylate + 2 Reduced ferredoxin + Oxygen + 2 H+ <=> trans-4-Hydroxycyclohexanecarboxylate + 2 Oxidized ferredoxin + H2O (R13327, EC 1.14.15.40). Catalysed by 3-phenylpropionate/trans-cinnamate dioxygenase ferredoxin reductase component: GNH96_00485; ferredoxin, 2Fe-2S: fdx (GNH96_03995), GNH96_04020, GNH96_04950.
* 2-Carboxy-2,5-dihydro-5-oxofuran-2-acetate <=> 2-Oxo-2,3-dihydrofuran-5-acetate. 2-Carboxy-2,5-dihydro-5-oxofuran-2-acetate <=> 2-Oxo-2,3-dihydrofuran-5-acetate + CO2 (R03470, EC 4.1.1.44). Catalysed by 4-carboxymuconolactone decarboxylase: GNH96_01615.
* Glutaconyl-1-CoA => Crotonoyl-CoA. Glutaconyl-1-CoA <=> Crotonoyl-CoA + CO2 (R03028, EC 1.3.8.6, 7.2.4.5). Catalysed by carboxybiotin decarboxylase: GNH96_05535.

Compounds on the reference map, across all species:
Pyruvate; Acetyl-CoA; Oxaloacetate; Acetaldehyde; Catechol; Succinyl-CoA; Phenol; 4-Hydroxybenzoate; Benzoate; 2,3-Dihydroxybenzoate; 3,4-Dihydroxybenzoate; Acetoacetyl-CoA; Benzoyl-CoA; Glutaryl-CoA; Hydroquinone; 3-Hydroxybenzoate; 2-Hydroxy-2,4-pentadienoate; 2,5-Dihydroxybenzoate; 2-Hydroxymuconate semialdehyde; 3-Oxoadipate; Crotonoyl-CoA; Pimeloyl-CoA; (S)-3-Hydroxybutanoyl-CoA; 3-Carboxy-cis,cis-muconate; 2-Carboxy-2,5-dihydro-5-oxofuran-2-acetate; Benzene; Resorcinol; 2-Maleylacetate; 3-Oxoadipyl-CoA; Glutaconyl-1-CoA; cis,cis-Muconate; 2-Hydroxymuconate; 4-Methoxybenzoate; Benzene-1,2,4-triol; 4-Hydroxybenzoyl-CoA; gamma-Oxalocrotonate; 2-Oxo-2,3-dihydrofuran-5-acetate; 4-Hydroxy-2-oxopentanoate; 2-Pyrone-4,6-dicarboxylate; 3-Hydroxy-cis,cis-muconate; 4-Oxocyclohexanecarboxylate; cis-1,2-Dihydrobenzene-1,2-diol; 4-Carboxy-4-hydroxy-2-oxoadipate; (1E,3E)-4-Hydroxybuta-1,3-diene-1,2,4-tricarboxylate; trans-4-Hydroxycyclohexanecarboxylate; (1E)-4-Oxobut-1-ene-1,2,4-tricarboxylate; 3-Carboxy-2-hydroxymuconate semialdehyde; 4-Carboxy-2-hydroxymuconate semialdehyde; 3-Carboxy-2,5-dihydro-5-oxofuran-2-acetate; 2-Hydroxy-2-hydropyrone-4,6-dicarboxylate; Parapyruvate; 4-Methylene-2-oxoglutarate; (1R,6S)-1,6-Dihydroxycyclohexa-2,4-diene-1-carboxylate; Cyclohexa-1,5-diene-1-carbonyl-CoA; 2-Aminobenzenesulfonate; 3-Sulfocatechol; 3-Hydroxypimeloyl-CoA; 3-Oxopimeloyl-CoA; 6-Carboxyhex-2-enoyl-CoA; 6-Hydroxycyclohex-1-ene-1-carbonyl-CoA; Cyclohexa-2,5-diene-1-carbonyl-CoA; Cyclohexa-1,4-diene-1-carbonyl-CoA; Cyclohex-1-ene-1-carbonyl-CoA; 2-Hydroxycyclohexane-1-carbonyl-CoA; 2-Oxocyclohexane-1-carbonyl-CoA; 6-Oxocyclohex-1-ene-1-carbonyl-CoA; Cyclohexane-1-carboxylate; Cyclohexane-1-carbonyl-CoA; 5-Carboxy-2-pentenoyl-CoA; (S)-5-Oxo-2,5-dihydrofuran-2-acetate; 3,4-Didehydroadipyl-CoA; 3,4-Didehydroadipyl-CoA semialdehyde; 2,3-Epoxy-2,3-dihydrobenzoyl-CoA; 2,6-Dihydroxybenzoate; cis-4-Hydroxycyclohexane-1-carboxylate; 4-Oxocyclohex-2-ene-1-carboxylate; 4-Oxocyclohex-2,5-dienecarboxylate

Related pathways:
* Glycolysis / Gluconeogenesis; Citrate cycle (TCA cycle); Tyrosine metabolism; Phenylalanine metabolism; Chlorocyclohexane and chlorobenzene degradation; Aminobenzoate degradation; Folate biosynthesis
